KBase model GCF_000317475.1: Cysteine and methionine metabolism
Organism: Phormidium nigroviride PCC 7112
13 reactions and 21 genes.
The model file names no subsystems; reactions are grouped by the subsystem or pathway that their identifiers have in BiGG, VMH, KEGG or MetaCyc, so a group may be only a fragment of its pathway.

reaction | equation | compartment | EC | gene rule | PMID
acetyl-CoA:L-serine O-acetyltransferase | Acetyl-CoA + L-Serine => CoA + O-Acetyl-L-serine | cytosol | 2.3.1.30 | OSC7112_RS22070 and OSC7112_RS22080 and OSC7112_RS26900 and OSC7112_RS23175 | -
O3-acetyl-L-serine:hydrogen-sulfide 2-amino-2-carboxyethyltransferase | H2S + O-Acetyl-L-serine => Acetate + L-Cysteine | cytosol | 2.5.1.47, 2.5.1.65 | (OSC7112_RS23155 and OSC7112_RS32095 and OSC7112_RS15075) or OSC7112_RS13065 | -
S-Adenosyl-L-homocysteine hydrolase | H2O + S-Adenosyl-homocysteine <=> Homocysteine + Adenosine | cytosol | 3.3.1.1 | OSC7112_RS21805 | -
5-Methyltetrahydrofolate:L-homocysteine S-methyltransferase | Homocysteine + 5-Methyltetrahydrofolate <=> L-Methionine + Tetrahydrofolate | cytosol | 2.1.1.13 | OSC7112_RS01345 | -
ATP:L-methionine S-adenosyltransferase | H2O + ATP + L-Methionine => Phosphate + PPi + S-Adenosyl-L-methionine + H+ | cytosol | 2.5.1.6 | OSC7112_RS10995 | -
S-adenosyl-L-methionine carboxy-lyase [(5-deoxy-5-adenosyl)(3-aminopropyl)methylsulfonium-forming] | S-Adenosyl-L-methionine + H+ => CO2 + S-Adenosylmethioninamine | cytosol | 4.1.1.50 | OSC7112_RS26780 | -
S-Adenosylmethioninamine:putrescine 3-aminopropyltransferase | Putrescine + S-Adenosylmethioninamine => H+ + 5-Methylthioadenosine + Spermidine | cytosol | 2.5.1.16 | OSC7112_RS23210 | -
S-methyl-5'-thioadenosine:phosphate S-methyl-5-thio-alpha-D-ribosyl-transferase | Phosphate + 5-Methylthioadenosine <=> Adenine + methylthioribose-1-phosphate | cytosol | 2.4.2.28 | OSC7112_RS17675 | -
5-Methylthio-5-deoxy-D-ribose-1-phosphate ketol-isomerase | methylthioribose-1-phosphate <=> methylthioribulose-1-phosphate | cytosol | 5.3.1.23 | OSC7112_RS04485 | -
S-Methyl-5-thio-D-ribulose-1-phosphate hydro-lyase | methylthioribulose-1-phosphate => H2O + 2,3-diketo5-methylthio-1-phosphopentane | cytosol | 4.2.1.109 | OSC7112_RS03405 | -
L-methionine:oxidized-thioredoxin S-oxidoreductase | H2O + L-Methionine + trdox <=> L-Methionine S-oxide + trdrd | cytosol | 1.8.4.13, 1.8.4.14 | OSC7112_RS03490 and OSC7112_RS00845 | -
2-hydroxy-5-(methylthio)-3-oxopent-1-enyl phosphate phosphohydrolase | H2O + 2-Hydroxy-3-keto-5-methylthiopentenyl-1-phosphate => Phosphate + 1,2-dihydroxy-3-keto-5-methylthiopentene | cytosol | 3.1.3.77, 3.1.3.87 | OSC7112_RS03400 | -
1,2-dihydroxy-5-(methylthio)pent-1-en-3-one:oxygen oxidoreductase (formate-forming) | O2 + 1,2-dihydroxy-3-keto-5-methylthiopentene => Formate + 2 H+ + 4-methylthio 2-oxobutyrate | cytosol | 1.13.11.54 | OSC7112_RS24790 and OSC7112_RS22500 | -